UDP-β-L-arabinose biosynthesis II (from β-L-arabinose)

Organism: Cicer arietinum ICC4958
Source: Carietinum_icc4958Cyc enzyme list, placed on PMN pathways by enzyme name (computationally predicted pathway/genome database)

Identifier: PWY-82
Synonyms: UDP-L-arabinose biosynthesis (salvage pathway)
Pathway class: UDP-sugar Biosynthesis
Evidence in the reference record: experimental
References: PMID 14426659, 10517829, 15326166

Summary (from the reference record of this pathway):
General Information: L-Arabinose, the 4-epimer of D-xylose, is a monosaccharide found primarily in plants. It is mainly present in cell wall polymers such as pectic (rhamnogalacturonan I, rhamnogalacturonan II) and hemicellulosic (xylan, xyloglucan) components, as well as in the glycosyl-moieties of proteins such as arabinogalactan proteins and extensions [PMID 10517829, 10640355]. Although little is known of the incorporation of arabinose into these polymers or the contribution of the arabinosyl-substituents to the functions of the wall polymers, it has been demonstrated that arabinose-containing polymers are derived from UDP-L-arabinose, the activated sugar used by arabinosyltransferases. The formation of UDP-L-arabinose occurs via two routes: a) a salvage pathway leading to the formation of UDP-L-arabinose from free arabinose (this pathway), and b) a de novo synthesis route involving the epimerisation of UDP-D-xylose by a UDP-D-xylose 4-epimerase (UDP-β-L-arabinose biosynthesis I (from UDP-α-D-xylose)). In plants, the primary role of the sugar salvage pathways is presumed to be in the recycling of sugars derived from the turnover of macromolecules such as polysaccharides, galactolipids and proteoglycans, which have sugar components. Key Notes on the Enzymes: Numerous bacterial, fungal, and mammalian sugar kinase genes have been isolated and have led to the identification of three evolutionarily distinct gene families: hexokinase, ribokinase and galactokinase families. In plants, few enzymes of the galactokinase have been described: both galactokinase and arabinokinase activities have been reported in cell-free preparations from seedlings of Phaseolus aureus [PMID 14426659, 165743]; additionally, the Arabidopsis thaliana ARA1 gene encoding an arabinose kinase (its activity was detected in crude extracts) has been cloned. The formation of UDP-L-arabinose at the end of the salvage pathway is achieved by a UDP-L-arabinose pyrophosphorylase. An enzyme with such activity has been purified from pea sprouts. This enzyme (USP for 'UDP-sugar pyrophosphorylase') was shown to have a broad range of monosaccharide substrates [PMID 15326166]. Important Note: In cell wall the majority of arabinose is in a furanose, not pyranose, configuration.

Reactions in order:
1. β-L-arabinopyranose + ATP => β-L-arabinose 1-phosphate + ADP + H+ (EC 2.7.1.46; L-ARABINOKINASE-RXN)
   enzyme: arabinose kinase, encoded by Ca_09730
2. H+ + β-L-arabinose 1-phosphate + UTP => UDP-β-L-arabinopyranose + diphosphate (EC 2.7.7.37; RXN-7401)
   no enzyme is linked to this step in the database

Genes (1): Ca_09730
